MapMan bin: Phytohormone action > jasmonic acid > biosynthesis > acyl-CoA thioesterase (ACH)
Species: Daucus carota
Database: MapMan bin assignment (PLAZA 5.0)
Identifier: 11.7.1.9
Parent bin: Phytohormone action > jasmonic acid > biosynthesis

Genes assigned to this bin (3):
- DCAR_006927
- DCAR_015970
- DCAR_025188
